N-acetylneuraminate metabolism in Seriola lalandi dorsalis

Class: Amino-sugar metabolism. Proteins placed by automatic annotation (unreviewed entries).

Member: N-acylneuraminate cytidylyltransferase (EC 2.7.7.43). Genes: ENSSLDG00000022730.1 (A0A3B4YIK6)
  an N-acylneuraminate + CTP = a CMP-N-acyl-beta-neuraminate + diphosphate [RHEA:11344]
